Organism: Musa acuminata
Source: MapMan bin assignment (PLAZA 5.0)

Catalytic component (2):
Ma06_g14450 Ma10_g11000

Regulatory component (3):
Ma06_g29850, Ma09_g07280, Ma02_g22920

MapMan bin: Cellular respiration > tricarboxylic acid cycle > isocitrate dehydrogenase heterodimer
Identifier: 2.3.3
Parent bin: Cellular respiration > tricarboxylic acid cycle
Child terms with annotated genes: Cellular respiration > tricarboxylic acid cycle > isocitrate dehydrogenase heterodimer > catalytic component (2); Cellular respiration > tricarboxylic acid cycle > isocitrate dehydrogenase heterodimer > regulatory component (3)
